Spermidine biosynthesis in Flavobacterium beibuense

Class: Amine and polyamine biosynthesis. Proteins placed by automatic annotation (unreviewed entries).

Sub-pathway: spermidine from putrescine
Step 1 of 1: spermidine synthase (EC 2.5.1.16). Genes: speE (NU09_1589, A0A444WBN7)
  S-adenosyl 3-(methylsulfanyl)propylamine + putrescine = S-methyl-5'-thioadenosine + spermidine + H(+) [RHEA:12721]
